Pathway: Carbapenem biosynthesis - Enterococcus faecium Aus0085
KEGG pathway efau00332
Organism: Enterococcus faecium Aus0085 (Prokaryotes > Bacteria > Bacilli > Enterococcus)
Projected from a reference pathway through KEGG orthologs, so not all of it need apply to this organism.
Class: Metabolism > Biosynthesis of other secondary metabolites

## Reactions
* L-Glutamate => L-Glutamyl 5-phosphate. ATP + L-Glutamate <=> ADP + L-Glutamyl 5-phosphate (R00239, EC 2.7.2.11). Catalysed by glutamate 5-kinase: proB (EFAU085_02747).
* L-Glutamyl 5-phosphate => L-Glutamate 5-semialdehyde. L-Glutamate 5-semialdehyde + Orthophosphate + NADP+ <=> L-Glutamyl 5-phosphate + NADPH + H+ (R03313, EC 1.2.1.41). Catalysed by glutamate-5-semialdehyde dehydrogenase: proA (EFAU085_02748).
